Organism: Mus musculus
Source: Rat Genome Database disease ontology annotations
Evidence codes: ISO sequence orthology

Genes annotated directly (2):
- Gdf3 (growth differentiation factor 3): ISO from OMIM; ISO from ClinVar PMID:25741868
- Gdf6 (growth differentiation factor 6): ISO from OMIM; ISO from ClinVar PMID:18425797

Disease: Isolated Microphthalmia with Coloboma 6
Identifier: DOID:9001685
Synonyms: MCOPCB6
Parent terms: is a Isolated Microphthalmia with Coloboma
